# Lipoic acid metabolism - Planococcus halocryophilus
KEGG pathway phc00785
Organism: Planococcus halocryophilus (Prokaryotes > Bacteria > Bacilli > Planococcus)
Derived from the reference map by orthology, which does not show that the pathway is active here.
Class: Metabolism > Metabolism of cofactors and vitamins

Pyruvate oxidation, pyruvate => acetyl-CoA (module M00307, complete in this genome)
Step 1: Pyruvate + Thiamin diphosphate => 2-(alpha-Hydroxyethyl)thiamine diphosphate. Pyruvate + Thiamin diphosphate <=> 2-(alpha-Hydroxyethyl)thiamine diphosphate + CO2 (R00014, EC 1.2.4.1). Catalysed by pyruvate dehydrogenase E1 component subunit alpha: BBI08_07380; pyruvate dehydrogenase E1 component subunit beta: BBI08_07375.
Step 2: 2-(alpha-Hydroxyethyl)thiamine diphosphate + Enzyme N6-(lipoyl)lysine <=> [Dihydrolipoyllysine-residue acetyltransferase] S-acetyldihydrolipoyllysine + Thiamin diphosphate (R03270, EC 1.2.4.1). Catalysed by pyruvate dehydrogenase E1 component subunit alpha: BBI08_07380; pyruvate dehydrogenase E1 component subunit beta: BBI08_07375.
Step 3: [Dihydrolipoyllysine-residue acetyltransferase] S-acetyldihydrolipoyllysine => Acetyl-CoA + Enzyme N6-(dihydrolipoyl)lysine. Acetyl-CoA + Enzyme N6-(dihydrolipoyl)lysine <=> CoA + [Dihydrolipoyllysine-residue acetyltransferase] S-acetyldihydrolipoyllysine (R02569, EC 2.3.1.12). Catalysed by pyruvate dehydrogenase E2 component (dihydrolipoyllysine-residue acetyltransferase): BBI08_07370.
Alternative to steps 1-3: Pyruvate => Acetyl-CoA. Pyruvate + CoA + NAD+ <=> Acetyl-CoA + CO2 + NADH + H+ (R00209, EC 1.2.1.104). Catalysed by pyruvate dehydrogenase E1 component subunit alpha: BBI08_07380; pyruvate dehydrogenase E1 component subunit beta: BBI08_07375; dihydrolipoyl dehydrogenase: BBI08_03495, BBI08_07365; pyruvate dehydrogenase E2 component (dihydrolipoyllysine-residue acetyltransferase): BBI08_07370.
Step 4: Enzyme N6-(dihydrolipoyl)lysine <=> Enzyme N6-(lipoyl)lysine. Enzyme N6-(dihydrolipoyl)lysine + NAD+ <=> Enzyme N6-(lipoyl)lysine + NADH + H+ (R07618, EC 1.8.1.4). Catalysed by dihydrolipoyl dehydrogenase: BBI08_03495, BBI08_07365.

Glycine cleavage system (module M00621, complete in this genome)
Step 1: Glycine + Lipoylprotein <=> [Protein]-S8-aminomethyldihydrolipoyllysine + CO2 (R03425, EC 1.4.4.2). Catalysed by glycine cleavage system P protein (glycine dehydrogenase) subunit 1: BBI08_03360; glycine cleavage system P protein (glycine dehydrogenase) subunit 2: BBI08_03365.
Step 2: [Protein]-S8-aminomethyldihydrolipoyllysine + Tetrahydrofolate <=> Dihydrolipoylprotein + 5,10-Methylenetetrahydrofolate + Ammonia (R04125, EC 2.1.2.10). Catalysed by glycine cleavage system T protein (aminomethyltransferase): BBI08_03355.
Step 3: Dihydrolipoylprotein <=> Lipoylprotein. Dihydrolipoylprotein + NAD+ <=> Lipoylprotein + NADH + H+ (R03815, EC 1.8.1.4). Catalysed by dihydrolipoyl dehydrogenase: BBI08_03495, BBI08_07365.
Step 4: From the substrate of step 2: Glycine + Tetrahydrofolate => Ammonia + 5,10-Methylenetetrahydrofolate. Glycine + Tetrahydrofolate + NAD+ <=> 5,10-Methylenetetrahydrofolate + Ammonia + CO2 + NADH + H+ (R01221, EC 1.4.1.27). Catalysed by glycine cleavage system P protein (glycine dehydrogenase) subunit 1: BBI08_03360; glycine cleavage system P protein (glycine dehydrogenase) subunit 2: BBI08_03365; dihydrolipoyl dehydrogenase: BBI08_03495, BBI08_07365; glycine cleavage system T protein (aminomethyltransferase): BBI08_03355; glycine cleavage system H protein: BBI08_01245.

Lipoic acid biosynthesis, animals and bacteria, octanoyl-ACP => dihydrolipoyl-H => dihydrolipoyl-E2 (module M00883, complete in this genome)
Step 1: Octanoyl-[acp] => [Glycine cleavage system H]-N6-octanoyl-L-lysine. Octanoyl-[acp] + Glycine cleavage system H <=> [Glycine cleavage system H]-N6-octanoyl-L-lysine + Acyl-carrier protein (R12428, EC 2.3.1.181). Catalysed by lipoyl(octanoyl) transferase: BBI08_03375.
Step 2: [Glycine cleavage system H]-N6-octanoyl-L-lysine => Dihydrolipoylprotein. [Glycine cleavage system H]-N6-octanoyl-L-lysine + [Fe-S] cluster scaffold protein carrying a [4Fe-4S]2+ cluster + 2 S-Adenosyl-L-methionine + 2 Reduced [2Fe-2S] ferredoxin + 8 H+ <=> Dihydrolipoylprotein + [Fe-S] cluster scaffold protein + 2 Hydrogen sulfide + 4 Fe2+ + 2 L-Methionine + 2 5'-Deoxyadenosine + 2 Oxidized [2Fe-2S] ferredoxin (R12424, EC 2.8.1.8). Catalysed by lipoyl synthase: BBI08_01350.
Step 3: Dihydrolipoylprotein => Enzyme N6-(dihydrolipoyl)lysine. Dihydrolipoylprotein + Lipoyl-carrier protein E2 <=> Glycine cleavage system H + Enzyme N6-(dihydrolipoyl)lysine (R12432, EC 2.3.1.204). Catalysed by lipoyl-[GcvH]:protein N-lipoyltransferase: BBI08_09505.

Further reactions
[Lipoyl-carrier protein E2]-N6-octanoyl-L-lysine => Enzyme N6-(dihydrolipoyl)lysine. [Lipoyl-carrier protein E2]-N6-octanoyl-L-lysine + [Fe-S] cluster scaffold protein carrying a [4Fe-4S]2+ cluster + 2 S-Adenosyl-L-methionine + 2 Reduced [2Fe-2S] ferredoxin + 8 H+ <=> Enzyme N6-(dihydrolipoyl)lysine + [Fe-S] cluster scaffold protein + 2 Hydrogen sulfide + 4 Fe2+ + 2 L-Methionine + 2 5'-Deoxyadenosine + 2 Oxidized [2Fe-2S] ferredoxin (R12423, EC 2.8.1.8). Catalysed by lipoyl synthase: BBI08_01350.
Links Enzyme N6-(dihydrolipoyl)lysine + 2-Methylpropanoyl-CoA and [Dihydrolipoyllysine-residue (2-methylpropanoyl)transferase] S-(2-methylpropanoyl)dihydrolipoyllysine. 2-Methylpropanoyl-CoA + Enzyme N6-(dihydrolipoyl)lysine <=> CoA + [Dihydrolipoyllysine-residue (2-methylpropanoyl)transferase] S-(2-methylpropanoyl)dihydrolipoyllysine (R02662, EC 2.3.1.168). Catalysed by 2-oxoisovalerate dehydrogenase E2 component (dihydrolipoyl transacylase): BBI08_03510.
Links Enzyme N6-(dihydrolipoyl)lysine + (S)-2-Methylbutanoyl-CoA and [Dihydrolipoyllysine-residue (2-methylpropanoyl)transferase] S-(2-methylbutanoyl)dihydrolipoyllysine. (S)-2-Methylbutanoyl-CoA + Enzyme N6-(dihydrolipoyl)lysine <=> CoA + [Dihydrolipoyllysine-residue (2-methylpropanoyl)transferase] S-(2-methylbutanoyl)dihydrolipoyllysine (R03174, EC 2.3.1.168). Catalysed by 2-oxoisovalerate dehydrogenase E2 component (dihydrolipoyl transacylase): BBI08_03510.
Links Enzyme N6-(dihydrolipoyl)lysine + 3-Methylbutanoyl-CoA and [Dihydrolipoyllysine-residue (2-methylpropanoyl)transferase] S-(3-methylbutanoyl)dihydrolipoyllysine. 3-Methylbutanoyl-CoA + Enzyme N6-(dihydrolipoyl)lysine <=> CoA + [Dihydrolipoyllysine-residue (2-methylpropanoyl)transferase] S-(3-methylbutanoyl)dihydrolipoyllysine (R04097, EC 2.3.1.168). Catalysed by 2-oxoisovalerate dehydrogenase E2 component (dihydrolipoyl transacylase): BBI08_03510.
2-Oxoglutarate + Thiamin diphosphate => 3-Carboxy-1-hydroxypropyl-ThPP. 2-Oxoglutarate + Thiamin diphosphate <=> 3-Carboxy-1-hydroxypropyl-ThPP + CO2 (R00621, EC 1.2.4.2). Catalysed by 2-oxoglutarate dehydrogenase E1 component: BBI08_04840.
3-Carboxy-1-hydroxypropyl-ThPP + Enzyme N6-(lipoyl)lysine <=> [Dihydrolipoyllysine-residue succinyltransferase] S-succinyldihydrolipoyllysine + Thiamin diphosphate (R03316, EC 1.2.4.2). Catalysed by 2-oxoglutarate dehydrogenase E1 component: BBI08_04840.
Links Thiamin diphosphate + 3-Methyl-2-oxobutanoic acid and 2-Methyl-1-hydroxypropyl-ThPP. 3-Methyl-2-oxobutanoic acid + Thiamin diphosphate <=> 2-Methyl-1-hydroxypropyl-ThPP + CO2 (R07599, EC 1.2.4.4). Catalysed by 2-oxoisovalerate dehydrogenase E1 component subunit alpha: BBI08_03500; 2-oxoisovalerate dehydrogenase E1 component subunit beta: BBI08_03505.
Links 2-Methyl-1-hydroxypropyl-ThPP + Enzyme N6-(lipoyl)lysine and Thiamin diphosphate + [Dihydrolipoyllysine-residue (2-methylpropanoyl)transferase] S-(2-methylpropanoyl)dihydrolipoyllysine. 2-Methyl-1-hydroxypropyl-ThPP + Enzyme N6-(lipoyl)lysine <=> [Dihydrolipoyllysine-residue (2-methylpropanoyl)transferase] S-(2-methylpropanoyl)dihydrolipoyllysine + Thiamin diphosphate (R07600, EC 1.2.4.4). Catalysed by 2-oxoisovalerate dehydrogenase E1 component subunit alpha: BBI08_03500; 2-oxoisovalerate dehydrogenase E1 component subunit beta: BBI08_03505.
Links Thiamin diphosphate + 4-Methyl-2-oxopentanoate and 3-Methyl-1-hydroxybutyl-ThPP. 4-Methyl-2-oxopentanoate + Thiamin diphosphate <=> 3-Methyl-1-hydroxybutyl-ThPP + CO2 (R07601, EC 1.2.4.4). Catalysed by 2-oxoisovalerate dehydrogenase E1 component subunit alpha: BBI08_03500; 2-oxoisovalerate dehydrogenase E1 component subunit beta: BBI08_03505.
Links 3-Methyl-1-hydroxybutyl-ThPP + Enzyme N6-(lipoyl)lysine and Thiamin diphosphate + [Dihydrolipoyllysine-residue (2-methylpropanoyl)transferase] S-(3-methylbutanoyl)dihydrolipoyllysine. 3-Methyl-1-hydroxybutyl-ThPP + Enzyme N6-(lipoyl)lysine <=> [Dihydrolipoyllysine-residue (2-methylpropanoyl)transferase] S-(3-methylbutanoyl)dihydrolipoyllysine + Thiamin diphosphate (R07602, EC 1.2.4.4). Catalysed by 2-oxoisovalerate dehydrogenase E1 component subunit alpha: BBI08_03500; 2-oxoisovalerate dehydrogenase E1 component subunit beta: BBI08_03505.
Links Thiamin diphosphate + (S)-3-Methyl-2-oxopentanoic acid and 2-Methyl-1-hydroxybutyl-ThPP. (S)-3-Methyl-2-oxopentanoic acid + Thiamin diphosphate <=> 2-Methyl-1-hydroxybutyl-ThPP + CO2 (R07603, EC 1.2.4.4). Catalysed by 2-oxoisovalerate dehydrogenase E1 component subunit alpha: BBI08_03500; 2-oxoisovalerate dehydrogenase E1 component subunit beta: BBI08_03505.
Links 2-Methyl-1-hydroxybutyl-ThPP + Enzyme N6-(lipoyl)lysine and Thiamin diphosphate + [Dihydrolipoyllysine-residue (2-methylpropanoyl)transferase] S-(2-methylbutanoyl)dihydrolipoyllysine. 2-Methyl-1-hydroxybutyl-ThPP + Enzyme N6-(lipoyl)lysine <=> [Dihydrolipoyllysine-residue (2-methylpropanoyl)transferase] S-(2-methylbutanoyl)dihydrolipoyllysine + Thiamin diphosphate (R07604, EC 1.2.4.4). Catalysed by 2-oxoisovalerate dehydrogenase E1 component subunit alpha: BBI08_03500; 2-oxoisovalerate dehydrogenase E1 component subunit beta: BBI08_03505.
[Dihydrolipoyllysine-residue succinyltransferase] S-glutaryldihydrolipoyllysine => Enzyme N6-(dihydrolipoyl)lysine + Glutaryl-CoA. Glutaryl-CoA + Enzyme N6-(dihydrolipoyl)lysine <=> CoA + [Dihydrolipoyllysine-residue succinyltransferase] S-glutaryldihydrolipoyllysine (R02571, EC 2.3.1.61). Catalysed by 2-oxoglutarate dehydrogenase E2 component (dihydrolipoamide succinyltransferase): BBI08_04835.
[Dihydrolipoyllysine-residue succinyltransferase] S-succinyldihydrolipoyllysine => Succinyl-CoA + Enzyme N6-(dihydrolipoyl)lysine. Succinyl-CoA + Enzyme N6-(dihydrolipoyl)lysine <=> CoA + [Dihydrolipoyllysine-residue succinyltransferase] S-succinyldihydrolipoyllysine (R02570, EC 2.3.1.61). Catalysed by 2-oxoglutarate dehydrogenase E2 component (dihydrolipoamide succinyltransferase): BBI08_04835.
(R)-Lipoate => Lipoyl-AMP. ATP + (R)-Lipoate <=> Diphosphate + Lipoyl-AMP (R07770, EC 6.3.1.20). Catalysed by lipoate---protein ligase: BBI08_00860.
Octanoic acid => [Lipoyl-carrier protein E2]-N6-octanoyl-L-lysine. ATP + Octanoic acid + Lipoyl-carrier protein E2 <=> [Lipoyl-carrier protein E2]-N6-octanoyl-L-lysine + AMP + Diphosphate (R12429, EC 6.3.1.20). Catalysed by lipoate---protein ligase: BBI08_00860.
(R)-Lipoate => Lipoylprotein. ATP + (R)-Lipoate + Glycine cleavage system H <=> Lipoylprotein + AMP + Diphosphate (R12433, EC 6.3.1.20). Catalysed by lipoate---protein ligase: BBI08_00860.
Dihydrolipoate => Dihydrolipoyl-AMP. ATP + Dihydrolipoate <=> Dihydrolipoyl-AMP + Diphosphate (R12434). Catalysed by lipoate---protein ligase: BBI08_00860.
(R)-Lipoate => Enzyme N6-(lipoyl)lysine. ATP + (R)-Lipoate + Lipoyl-carrier protein E2 <=> Enzyme N6-(lipoyl)lysine + AMP + Diphosphate (R12449, EC 6.3.1.20). Catalysed by lipoate---protein ligase: BBI08_00860.

Compounds on the reference map, across all species
CO2; Ammonia; Pyruvate; Acetyl-CoA; 2-Oxoglutarate; Glycine; Thiamin diphosphate; Succinyl-CoA; Tetrahydrofolate; 3-Methyl-2-oxobutanoic acid; 5,10-Methylenetetrahydrofolate; 4-Methyl-2-oxopentanoate; 2-Oxoadipate; Glutaryl-CoA; 2-Methylpropanoyl-CoA; (S)-3-Methyl-2-oxopentanoic acid; [Protein]-S8-aminomethyldihydrolipoyllysine; Octanoyl-CoA; Lipoylprotein; Dihydrolipoate; 3-Methylbutanoyl-CoA; Dihydrolipoylprotein; 2-(alpha-Hydroxyethyl)thiamine diphosphate; 3-Carboxy-1-hydroxypropyl-ThPP; Octanoyl-[acp]; [Dihydrolipoyllysine-residue succinyltransferase] S-glutaryldihydrolipoyllysine; Octanoic acid; Enzyme N6-(lipoyl)lysine; Enzyme N6-(dihydrolipoyl)lysine; 3-Methyl-1-hydroxybutyl-ThPP; [Dihydrolipoyllysine-residue (2-methylpropanoyl)transferase] S-(3-methylbutanoyl)dihydrolipoyllysine; 2-Methyl-1-hydroxypropyl-ThPP; [Dihydrolipoyllysine-residue (2-methylpropanoyl)transferase] S-(2-methylpropanoyl)dihydrolipoyllysine; 2-Methyl-1-hydroxybutyl-ThPP; [Dihydrolipoyllysine-residue (2-methylpropanoyl)transferase] S-(2-methylbutanoyl)dihydrolipoyllysine; (S)-2-Methylbutanoyl-CoA; Lipoyl-AMP; (R)-Lipoate; [Dihydrolipoyllysine-residue succinyltransferase] S-succinyldihydrolipoyllysine; [Dihydrolipoyllysine-residue acetyltransferase] S-acetyldihydrolipoyllysine; [Glycine cleavage system H]-N6-octanoyl-L-lysine; [Lipoyl-carrier protein E2]-N6-octanoyl-L-lysine; Dihydrolipoyl-AMP; 4-Carboxy-1-hydroxybutyryl-ThPP

Modules complete in this genome
Glycine cleavage system (M00621)
Pyruvate oxidation, pyruvate => acetyl-CoA (M00307)
Lipoic acid biosynthesis, animals and bacteria, octanoyl-ACP => dihydrolipoyl-H => dihydrolipoyl-E2 (M00883)

Related pathways
Citrate cycle (TCA cycle); Fatty acid biosynthesis; Glycine, serine and threonine metabolism; Valine, leucine and isoleucine degradation; Lysine degradation; Pyruvate metabolism
